A KEGG organism pathway
Organism: Desulfosarcina widdelii (Prokaryotes > Bacteria > Thermodesulfobacteriota > Desulfosarcina)
Genes are placed on KEGG's reference pathway by orthology. The organism may not use every step.

[Reaction sequence 1]
Step 1: D-Glucose 1-phosphate => dTDP-glucose. dTTP + D-Glucose 1-phosphate <=> Diphosphate + dTDP-glucose (R02328, EC 2.7.7.24). Catalysed by glucose-1-phosphate thymidylyltransferase: DSCW_04290.
Step 2: dTDP-glucose => dTDP-4-oxo-6-deoxy-D-glucose. dTDP-glucose <=> dTDP-4-oxo-6-deoxy-D-glucose + H2O (R06513, EC 4.2.1.46). Catalysed by dTDP-glucose 4,6-dehydratase: rmlB (DSCW_04350).
Step 3: dTDP-4-oxo-6-deoxy-D-glucose <=> dTDP-4-dehydro-beta-L-rhamnose (R06514, EC 5.1.3.13). Catalysed by dTDP-4-dehydrorhamnose 3,5-epimerase: DSCW_04320, DSCW_50880.
Step 4: dTDP-4-dehydro-beta-L-rhamnose => dTDP-L-rhamnose. dTDP-L-rhamnose + NADP+ <=> dTDP-4-dehydro-beta-L-rhamnose + NADPH + H+ (R02777, EC 1.1.1.133). Catalysed by dTDP-4-dehydrorhamnose reductase: DSCW_04340, DSCW_44770.

The pathway described above: Polyketide sugar unit biosynthesis - Desulfosarcina widdelii
KEGG pathway dwd00523
Class: Metabolism > Metabolism of terpenoids and polyketides

[Modules complete in this genome]
dTDP-L-Rha biosynthesis, Glc-1P => dTDP-L-Rha (M00793)
